Alternate Carbon Metabolism in Paenibacillus mucilaginosus 3016
Subsystem of EMBL GEMs Paenibacillus mucilaginosus 3016, a genome-scale metabolic model of Paenibacillus mucilaginosus 3016. It holds 100 reactions and 110 genes.
The model file names no subsystems; reactions are grouped by the subsystem or pathway that their identifiers have in BiGG, VMH, KEGG or MetaCyc, so a group may be only a fragment of its pathway.

reaction | equation | compartment | EC | gene rule | PMID
2-dehydro-D-gluconate reductase (NADH) | H+ + NADH + 2-Dehydro-D-gluconate -> D-Gluconate + NAD+ | cytosol | - | WP_014370153.1 | -
5-dehydro-D-gluconate reductase | 5-Dehydro-D-gluconate + H+ + NADPH <-> D-Gluconate + NADP+ | cytosol | 1.1.1.69 | WP_013914821.1 | -
Gluconokinase | ATP + D-Gluconate -> 6-Phospho-D-gluconate + ADP + H+ | cytosol | 2.7.1.12 | WP_014368475.1 | -
2-dehydro-D-gluconate reductase (NADPH) | H+ + NADPH + 2-Dehydro-D-gluconate -> D-Gluconate + NADP+ | cytosol | 1.1.1.215 | WP_014370153.1 | -
3-(3-hydroxy-phenyl)propionate hydroxylase | 3-(3-hydroxy-phenyl)propionate + H+ + NADH + O2 -> 3-(2,3-Dihydroxyphenyl)propanoate + H2O + NAD+ | cytosol | 1.14.13.127 | WP_013914885.1 | -
2,3-dihydroxypheylpropionate 1,2-dioxygenase | 3-(2,3-Dihydroxyphenyl)propanoate + O2 -> H+ + 2-Hydroxy-6-oxonona-2,4-diene-1,9-dioate | cytosol | 1.13.11.16 | - | -
2-hydroxy-6-ketonona-2,4-dienedioic acid hydrolase | H2O + 2-Hydroxy-6-oxonona-2,4-diene-1,9-dioate -> H+ + 2-Oxopent-4-enoate + Succinate | cytosol | 3.7.1.14 | WP_014370679.1 | -
2-oxopent-4-enoate hydratase | H2O + 2-Oxopent-4-enoate -> 4-Hydroxy-2-oxopentanoate | cytosol | 4.2.1.80 | - | -
4-hydroxy-2-oxopentanoate aldolase | 4-Hydroxy-2-oxopentanoate -> Acetaldehyde + Pyruvate | cytosol | 4.1.3.39 | WP_013914293.1 | -
Aldehyde dehydrogenase (acetaldehyde, NAD) | Acetaldehyde + H2O + NAD+ -> Acetate + 2 H+ + NADH | cytosol | 1.2.1.5 | WP_013916321.1 or WP_014369644.1 or WP_014371874.1 | -
Arbutin 6-phosphate glucohydrolase | Arbutin 6-phosphate + H2O -> D-Glucose 6-phosphate + Hydroquinone | cytosol | 3.2.1.86 | WP_014368573.1 or WP_014369929.1 | -
Fructoselysine phosphate deglycase | Fructoselysine Phosphate + H2O <-> D-Glucose 6-phosphate + L-Lysine | cytosol | - | WP_013919381.1 | -
Alpha,alpha-trehalose-phosphate synthase (UDP-forming) | D-Glucose 6-phosphate + UDPglucose -> H+ + Alpha,alpha'-Trehalose 6-phosphate + UDP | cytosol | 2.4.1.15 | - | -
Trehalose-6-phosphate hydrolase | H2O + Alpha,alpha'-Trehalose 6-phosphate -> D-Glucose 6-phosphate + D-Glucose | cytosol | 3.2.1.93 | WP_014369671.1 or WP_014369725.1 | -
Xylose isomerase | D-Glucose <-> D-Fructose | cytosol | 5.3.1.5 | WP_013920729.1 | -
Hexokinase (D-fructose:ATP) | ATP + D-Fructose -> ADP + D-Fructose 6-phosphate + H+ | cytosol | 2.7.1.4 | WP_014369211.1 or WP_014369401.1 or WP_014370813.1 | -
Mannitol-1-phosphate 5-dehydrogenase | D-Mannitol 1-phosphate + NAD+ <-> D-Fructose 6-phosphate + H+ + NADH | cytosol | 1.1.1.17 | WP_014368209.1 | -
Mannose-6-phosphate isomerase | D-Mannose 6-phosphate <-> D-Fructose 6-phosphate | cytosol | 5.3.1.8 | WP_013914473.1 or WP_014368433.1 or WP_014372424.1 | -
Sorbitol-6-phosphate dehydrogenase | NAD+ + D-Sorbitol 6-phosphate <-> D-Fructose 6-phosphate + H+ + NADH | cytosol | 1.1.1.140 | WP_013919845.1 | -
Aldehyde dehydrogenase (butanal, NAD) | Butanal + H2O + NAD+ -> Butyrate (n-C4:0) + 2 H+ + NADH | cytosol | - | WP_013916321.1 | -
Allantoate amidohydrolase | Allantoate + 2 H+ + 2 H2O -> CO2 + 2 Ammonium + (-)-Ureidoglycolate | cytosol | 3.5.3.9 | WP_013916956.1 or WP_014369200.1 | -
Altronate hydrolase | D-Altronate -> 2-Dehydro-3-deoxy-D-gluconate + H2O | cytosol | 4.2.1.7 | WP_014368946.1 or WP_014368947.1 | -
2-dehydro-3-deoxygluconokinase | 2-Dehydro-3-deoxy-D-gluconate + ATP -> 2-Dehydro-3-deoxy-D-gluconate 6-phosphate + ADP + H+ | cytosol | 2.7.1.45 | WP_014368339.1 | -
N-acetyl-D-mannosamine kinase | N-Acetyl-D-mannosamine + ATP -> N-Acetyl-D-mannosamine 6-phosphate + ADP + H+ | cytosol | 2.7.1.60 | WP_013913997.1 | -
N-acetylmannosamine 6-phosphate epimerase | N-Acetyl-D-mannosamine 6-phosphate <-> N-Acetyl-D-glucosamine 6-phosphate | cytosol | 5.1.3.9 | - | -
N-acetylglucosamine-6-phosphate deacetylase | N-Acetyl-D-glucosamine 6-phosphate + H2O -> Acetate + D-Glucosamine 6-phosphate | cytosol | 3.5.1.25 | - | -
Glucosamine-6-phosphate deaminase | D-Glucosamine 6-phosphate + H2O -> D-Fructose 6-phosphate + Ammonium | cytosol | 3.5.99.6 | WP_013914825.1 | -
L-fucose isomerase | D Arabinose <-> D-Ribulose | cytosol | 5.3.1.3 | WP_014370737.1 or WP_014372173.1 | -
L-arabinose isomerase | L-Arabinose <-> L-Ribulose | cytosol | 5.3.1.4 | WP_013916241.1 | -
L-ribulokinase (L-ribulose) | ATP + L-Ribulose -> ADP + H+ + L-Ribulose 5-phosphate | cytosol | 2.7.1.16 | WP_013915220.1 or WP_014371882.1 | -
L-ribulose-phosphate 4-epimerase | L-Ribulose 5-phosphate <-> D-Xylulose 5-phosphate | cytosol | 5.1.3.4 | WP_013915219.1 | -
Arginine deiminase | L-Arginine + H2O -> L-Citrulline + Ammonium | cytosol | 3.5.3.6 | WP_014652992.1 | -
L-ascorbate 6-phosphate lactonase | L-ascorbate-6-phosphate + H2O -> 3-keto-L-gulonate-6-phosphate + H+ | cytosol | 3.1.1.- | WP_014368290.1 | -
3-keto-L-gulonate 6-phosphate decarboxylase | 3-keto-L-gulonate-6-phosphate + H+ -> CO2 + L-Xylulose 5-phosphate | cytosol | 4.1.1.85 | - | -
L-xylulose 5-phosphate 3-epimerase | L-Xylulose 5-phosphate -> L-Ribulose 5-phosphate | cytosol | 5.1.3.22 | WP_013915219.1 | -
6-phospho-beta-glucosidase | H2O + 6pgg c -> D-Glucose 6-phosphate + D-Glucose | cytosol | - | WP_014368573.1 or WP_014369929.1 | -
3,5-cyclic-nucleotide phosphodiesterase | H2O + Cyclic diguanosine monophosphate -> H+ + 5-Phosphoguanylyl(3->5)guanosine | cytosol | - | WP_013920237.1 or WP_013921273.1 or WP_014368072.1 or WP_014368547.1 or WP_014369216.1 or WP_014369253.1 or WP_014369880.1 or WP_014371351.1 or WP_014372626.1 | -
2,4-dihydroxyhept-2-ene-1,7-dioic acid aldolase | 2,4-Dihydroxyhept-2-enedioate -> Pyruvate + Succinic semialdehyde | cytosol | 4.1.2.52 | - | -
Deoxyribokinase | ATP + Deoxyribose -> 2-Deoxy-D-ribose 5-phosphate + ADP + H+ | cytosol | 2.7.1.15 | WP_014368889.1 | -
Deoxyribose-phosphate aldolase | 2-Deoxy-D-ribose 5-phosphate -> Acetaldehyde + Glyceraldehyde 3-phosphate | cytosol | 4.1.2.4 | WP_014371144.1 | -
Tagatose-bisphosphate aldolase | D-Tagatose 1,6-biphosphate <-> Dihydroxyacetone phosphate + Glyceraldehyde 3-phosphate | cytosol | 4.1.2.40 | - | -
Alkaline phosphatase | Dihydroxyacetone phosphate + H2O -> Dihydroxyacetone + Phosphate | cytosol | 3.1.3.2 | WP_014371361.1 | -
L-fuculose 1-phosphate aldolase | L-Fuculose 1-phosphate <-> Dihydroxyacetone phosphate + L-Lactaldehyde | cytosol | 4.1.2.17 | WP_014371804.1 | -
Glycerol-3-phosphate dehydrogenase (NADP) | Glycerol 3-phosphate + NADP+ <-> Dihydroxyacetone phosphate + H+ + NADPH | cytosol | 1.1.1.94 | WP_013916490.1 | -
Rhamnulose-1-phosphate aldolase | L-Rhamnulose 1-phosphate <-> Dihydroxyacetone phosphate + L-Lactaldehyde | cytosol | 4.1.2.19 | - | -
Lactaldehyde dehydrogenase | H2O + L-Lactaldehyde + NAD+ -> 2 H+ + L-Lactate + NADH | cytosol | 1.2.1.22 | WP_013916321.1 | -
Lacaldehyde reductase (S-propane-1,2-diol forming) | H+ + L-Lactaldehyde + NADH <-> (S)-Propane-1,2-diol + NAD+ | cytosol | 1.1.1.77 | WP_014370773.1 | -
Phosphopentomutase 2 (deoxyribose) | 2-Deoxy-D-ribose 1-phosphate <-> 2-Deoxy-D-ribose 5-phosphate | cytosol | 5.4.2.7 | WP_014371143.1 | -
L-fucose isomerase | L-Fucose <-> L-fuculose | cytosol | 5.3.1.3 | WP_014370737.1 | -
L-fuculokinase | ATP + L-fuculose -> ADP + L-Fuculose 1-phosphate + H+ | cytosol | 2.7.1.51 | - | -
Beta-fructofuranosidase | H2O + Sucrose 6-phosphate -> D-Fructose + D-Glucose 6-phosphate | cytosol | 3.2.1.26 | WP_014369554.1 or WP_081484358.1 | -
Fructose-1-phosphate kinase | ATP + D-Fructose 1-phosphate -> ADP + D-Fructose 1,6-bisphosphate + H+ | cytosol | 2.7.1.56 | WP_014368857.1 | -
Fructoselysine 3-epimerase | Psicoselysine <-> Fructoselysine | cytosol | - | WP_013919383.1 or WP_014372323.1 | -
Fructoselysine Kinase | ATP + Fructoselysine -> ADP + Fructoselysine Phosphate + H+ | cytosol | - | WP_013920719.1 | -
A-galactosidase (melibiose) | H2O + Melibiose -> D-Galactose + D-Glucose | cytosol | 3.2.1.22 | WP_014368403.1 or WP_014369268.1 or WP_014369744.1 or WP_014370596.1 or WP_014371904.1 | -
Galactokinase | ATP + D-Galactose <-> ADP + Alpha-D-Galactose 1-phosphate + H+ | cytosol | 2.7.1.6 | WP_013921323.1 | -
UDPglucose--hexose-1-phosphate uridylyltransferase | Alpha-D-Galactose 1-phosphate + UDPglucose <-> D-Glucose 1-phosphate + UDPgalactose | cytosol | 2.7.7.12 | - | -
Maltodextrin phosphorylase (maltopentaose) | Maltopentaose + Phosphate <-> D-Glucose 1-phosphate + Maltotetraose | cytosol | 2.4.1.1 | - | -
Maltodextrin phosphorylase (maltohexaose) | Maltohexaose + Phosphate <-> D-Glucose 1-phosphate + Maltopentaose | cytosol | 2.4.1.1 | - | -
Maltodextrin phosphorylase (maltoheptaose) | Maltoheptaose + Phosphate <-> D-Glucose 1-phosphate + Maltohexaose | cytosol | 2.4.1.1 | - | -
Maltodextrin glucosidase (maltohexaose) | H2O + Maltohexaose -> D-Glucose + Maltopentaose | cytosol | 3.2.1.20 | WP_014369671.1 or WP_014369744.1 or WP_014370596.1 or WP_014372547.1 | -
Maltodextrin glucosidase (maltopentaose) | H2O + Maltopentaose -> D-Glucose + Maltotetraose | cytosol | 3.2.1.74 | WP_014369671.1 or WP_014369744.1 or WP_014370596.1 or WP_014372547.1 | -
Maltodextrin glucosidase (maltotetraose) | H2O + Maltotetraose -> D-Glucose + Maltotriose | cytosol | - | WP_014369671.1 or WP_014369744.1 or WP_014370596.1 or WP_014372547.1 | -
Maltodextrin glucosidase (maltotriose) | H2O + Maltotriose -> D-Glucose + Maltose | cytosol | 3.2.1.20 | WP_014369671.1 or WP_014369744.1 or WP_014370596.1 or WP_014372547.1 | -
Maltose trehalose isomerase | Trehalose <-> Maltose | cytosol | 5.4.99.16 | WP_014369725.1 or WP_014369980.1 | -
UDPglucose 4-epimerase | UDPglucose <-> UDPgalactose | cytosol | 5.1.3.2 | WP_013914070.1 or WP_013917381.1 or WP_013921322.1 or WP_014368370.1 or WP_014372110.1 | -
Glycerol kinase | ATP + Glycerol -> ADP + Glycerol 3-phosphate + H+ | cytosol | 2.7.1.30 | WP_014370791.1 or WP_014372713.1 | -
Glucuronate isomerase (D-glucuronate) | D-Glucuronate <-> D-Fructuronate | cytosol | 5.3.1.12 | WP_014371456.1 | -
Mannonate oxidoreductase | D-Mannonate + NAD+ <-> D-Fructuronate + H+ + NADH | cytosol | 1.1.1.57 | - | -
Glucuronate isomerase (D-galacturonate) | D-Galacturonate <-> D-Tagaturonate | cytosol | 5.3.1.12 | WP_014371456.1 | -
Tagaturonate reductase | D-Altronate + NAD+ <-> H+ + NADH + D-Tagaturonate | cytosol | 1.1.1.58 | - | -
Hydroxypyruvate isomerase | Hydroxypyruvate <-> 2-Hydroxy-3-oxopropanoate | cytosol | 5.3.1.22 | WP_014372073.1 | -
Tartronate semialdehyde reductase | 2-Hydroxy-3-oxopropanoate + H+ + NADH <-> (R)-Glycerate + NAD+ | cytosol | 1.1.1.60 | WP_013914430.1 | -
Hydroxypyruvate reductase (NADH) | H+ + Hydroxypyruvate + NADH -> (R)-Glycerate + NAD+ | cytosol | 1.1.1.81 | WP_013914362.1 or WP_014370024.1 or WP_014370153.1 | -
Hydroxypyruvate reductase (NADPH) | H+ + Hydroxypyruvate + NADPH -> (R)-Glycerate + NADP+ | cytosol | 1.1.1.81 | WP_014370153.1 | -
Ketoinositol reductase | Myo-Inositol + NADP+ <-> H+ + NADPH + 2-Inosose | cytosol | - | WP_014371753.1 or WP_014372159.1 | -
B-galactosidase | H2O + Lactose -> D-Galactose + D-Glucose | cytosol | 3.2.1.23 | WP_014369159.1 or WP_014369624.1 or WP_014369698.1 or WP_014369733.1 or WP_014370232.1 or WP_014370381.1 | -
B-galactosidase | H2O + Lactose -> D-Galactose + D-Glucose | periplasm | 3.2.1.23 | WP_014369159.1 | -
Malate decarboxylating oxidoreductase (decarboxylating) | D-Malate + NAD+ -> CO2 + NADH + Pyruvate | cytosol | 1.1.1.83 | WP_014369519.1 | -
Maltodextrin glucosidase (maltoheptaose) | H2O + Maltoheptaose -> D-Glucose + Maltohexaose | cytosol | 3.2.1.20 | WP_014369671.1 or WP_014369744.1 or WP_014370596.1 or WP_014372547.1 | -
Methylmalonyl-CoA mutase | Succinyl-CoA -> (R)-Methylmalonyl-CoA | cytosol | 5.4.99.2 | - | -
Methylmalonyl-CoA epimerase | (R)-Methylmalonyl-CoA <-> (S)-Methylmalonyl-CoA | cytosol | 5.1.99.1 | WP_014370944.1 | -
D-mannonate hydrolyase | D-Mannonate -> 2-Dehydro-3-deoxy-D-gluconate + H2O | cytosol | 4.2.1.8 | WP_014369626.1 | -
2-Oxobutanoate formate lyase | 2-Oxobutanoate + CoA -> Formate + Propanoyl-CoA | cytosol | 2.3.1.54 | WP_014369171.1 or (WP_014369171.1 and WP_014369172.1) | -
Phosphate acetyltransferase | Phosphate + Propanoyl-CoA -> CoA + Propanoyl phosphate | cytosol | 2.3.1.8 | - | -
Propionate kinase | ADP + Propanoyl phosphate <-> ATP + Propionate (n-C3:0) | cytosol | 2.7.2.15 | WP_013917703.1 | -
Phosphofructokinase | ATP + D-Tagatose 6-phosphate -> ADP + H+ + D-Tagatose 1,6-biphosphate | cytosol | 2.7.1.56 | WP_013915321.1 or WP_014368857.1 | -
Phosphoglycolate phosphatase | 2-Phosphoglycolate + H2O -> Glycolate + Phosphate | cytosol | 3.1.3.18 | WP_013916627.1 or WP_014368133.1 or WP_014368142.1 or WP_014368726.1 or WP_014369073.1 or WP_014369988.1 or WP_014370594.1 | -
Phosphomannomutase | D-Mannose 1-phosphate <-> D-Mannose 6-phosphate | cytosol | 5.4.2.8 | WP_014368092.1 or WP_014368433.1 | -
Mannose 6-phosphate phosphatase | H2O + D-Mannose 6-phosphate -> D-Mannose + Phosphate | cytosol | - | WP_014372079.1 | -
Hexokinase (D-mannose:ATP) | ATP + D-Mannose -> ADP + H+ + D-Mannose 6-phosphate | cytosol | 2.7.1.7 | WP_014369401.1 | -
Phosphopentomutase | Alpha-D-Ribose 1-phosphate <-> Alpha-D-Ribose 5-phosphate | cytosol | 5.4.2, 5.4.2.2, 5.4.2.7 | WP_014371143.1 | -
Ribokinase | ATP + D-Ribose -> ADP + H+ + Alpha-D-Ribose 5-phosphate | cytosol | 2.7.1.15 | WP_014368889.1 or WP_014651181.1 | -
L-rhamnose isomerase | L-Rhamnose <-> L-Rhamnulose | cytosol | 5.3.1.14 | WP_014371801.1 | -
Rhamnulokinase | ATP + L-Rhamnulose -> ADP + H+ + L-Rhamnulose 1-phosphate | cytosol | 2.7.1.5 | WP_014371800.1 | -
Sucrose hydrolyzing enzyme | H2O + Sucrose -> D-Fructose + D-Glucose | cytosol | 3.2.1.48 | WP_014368920.1 or WP_014369554.1 or WP_014369671.1 or WP_081484358.1 | -
Taurine dioxygenase | 2-Oxoglutarate + O2 + Taurine -> Aminoacetaldehyde + CO2 + H+ + Sulfite + Succinate | cytosol | 1.14.11.17 | WP_014370715.1 | -
3-methyl-2-oxopentanoate dehydrogenase (ferredoxin) | (S)-3-Methyl-2-oxopentanoate + CoA + Ferredoxin (oxidized form 4:2) <-> CO2 + H+ + 2-Methylbutanoyl-CoA + Ferredoxin (reduced form 4:2) | cytosol | - | - | -
Xylose isomerase | D-Xylose <-> D-Xylulose | cytosol | 5.3.1.5 | WP_013920729.1 | -
Xylulokinase | ATP + D-Xylulose -> ADP + H+ + D-Xylulose 5-phosphate | cytosol | 2.7.1.17 | WP_014369303.1 | -